Organism: Rattus norvegicus
Category: Signaling
Propagated by homology from PW064784

Summary
Tumour necrosis factor alpha (TNF-a) is a cytokine that activates TNF rector 1 (TNFR1) signalling complex. TNFR1 mediates cell death signalling and inflammation in response to cytokines, bacteria and cellular stress. The classical NFkB pathway involves activation of TNF receptor associated factor 2, receptor interacting serine/threonine protein kinase and death domains which activate the IKK complex, phosphorylating the IKB proteins triggering their degradation resulting in NF-kB dimers dissociation and release. Caspase 2 interacts with TNF-receptor associated factor 2 and receptor interacting serine/threonine protein kinase to activate NFkB. Mitogen activated protein kinases of the MAP3K family are also involved in TNFR1-mediated IKK activation. Mitogen activated kinases can phosphorylate IKK to activate it as well. Activation of Mitogen-activated protein kinase 8 and 14 are involved in the cross-talk of other inflammatory pathways.

Proteins
TNF receptor-associated factor 6 (Traf6, B5DF45); TRAF family member-associated NFKB activator (Tank, A1L1J0); Tumor necrosis factor (Tnf, Q9JI27); Mitogen-activated protein kinase kinase kinase kinase 3 (Map4k3, Q924I2); Cyclic AMP-responsive element-binding protein 1 (Creb1, P15337); Mitogen-activated protein kinase 8 (Mapk8, P49185); Megakaryocyte-associated tyrosine-protein kinase (Matk, P41243); CASP2 and RIPK1 domain containing adaptor with death domain (Predicted), isoform CRA_a (Cradd, D3ZB14); Transcription factor AP-1 (Jun, P17325); TNFRSF1A-associated via death domain (Tradd, D3ZZC5); NF-κB; Mitogen-activated protein kinase 14 (Mapk14, Q99MG4); Caspase-2 (Casp2, Q9WUI6); NF-kappa-B inhibitor alpha (Nfkbia, B2RYS5); Nuclear factor NF-kappa-B p105 subunit (Nfkb1, Q63369); Mitogen-activated protein kinase kinase kinase 1 (Map3k1, Q62925)

Regulation
NFKB (Nfkbia, Nfkb1) activates (+) NF-kappa-B inhibitor alpha (Nfkbia)
NFKB (Nfkbia, Nfkb1) activates (+) NF-κB
Tumor necrosis factor receptor superfamily, member 1A (Cradd, Map4k3, Matk, Tank, Map3k1, Casp2, Tradd, Traf6) activates (+) Mitogen-activated protein kinase 14 (Mapk14)
Tumor necrosis factor activates (+) Tumor necrosis factor receptor superfamily, member 1A (Map4k3, Matk, Cradd, Casp2, Map3k1, Tradd, Traf6, Tank)
Mitogen-activated protein kinase 14 (Mapk14) activates (+) activating transcription factor 1
Mitogen-activated protein kinase 8 (Mapk8) activates (+) Transcription factor AP-1 (Jun)

Pathway: TNF/Stress Related Signaling (SMP0100498, PW101526)